A KEGG organism pathway
Organism: Rhodococcus erythropolis CCM2595 (Prokaryotes > Bacteria > Actinomycetota > Rhodococcus)
The steps and any description are KEGG's general ones. This genome's genes are matched to them by orthology.

Reaction sequence 1
1. D-Fructose 6-phosphate <=> D-Mannose 6-phosphate. D-Mannose 6-phosphate <=> D-Fructose 6-phosphate (R00772, EC 5.3.1.8). Catalysed by mannose-6-phosphate isomerase: O5Y_10315.
2. D-Mannose 6-phosphate <=> D-Mannose 1-phosphate (R01818, EC 5.4.2.8). Catalysed by phosphomannomutase: manB (O5Y_10305), O5Y_09880.
3. D-Mannose 1-phosphate => GDP-mannose. GTP + D-Mannose 1-phosphate <=> Diphosphate + GDP-mannose (R00885, EC 2.7.7.13). Catalysed by mannose-1-phosphate guanylyltransferase: O5Y_10265.

Reaction sequence 2
1. GDP-mannose => GDP-4-dehydro-6-deoxy-D-mannose. GDP-mannose <=> GDP-4-dehydro-6-deoxy-D-mannose + H2O (R00888, EC 4.2.1.47). Catalysed by GDPmannose 4,6-dehydratase: O5Y_06155, O5Y_06215.
2. GDP-4-dehydro-6-deoxy-D-mannose => GDP-L-fucose. GDP-L-fucose + NADP+ <=> GDP-4-dehydro-6-deoxy-D-mannose + NADPH + H+ (R05692, EC 1.1.1.271). Catalysed by GDP-L-fucose synthase: O5Y_06160, O5Y_06220.

Further reactions
D-Fructose => D-Fructose 6-phosphate. ATP + D-Fructose <=> ADP + D-Fructose 6-phosphate (R00760, EC 2.7.1.4). Catalysed by fructokinase: O5Y_16940.
D-Fructose 6-phosphate => D-Fructose 1,6-bisphosphate. ATP + D-Fructose 6-phosphate <=> ADP + D-Fructose 1,6-bisphosphate (R00756, EC 2.7.1.11). Catalysed by ATP-dependent phosphofructokinase / diphosphate-dependent phosphofructokinase: O5Y_11200.
D-Fructose 1,6-bisphosphate => D-Fructose 6-phosphate. D-Fructose 1,6-bisphosphate + H2O <=> D-Fructose 6-phosphate + Orthophosphate (R00762, EC 3.1.3.11). Catalysed by fructose-1,6-bisphosphatase II: glpX (O5Y_19835).
D-Fructose 6-phosphate <=> D-Fructose 1,6-bisphosphate. Diphosphate + D-Fructose 6-phosphate <=> Orthophosphate + D-Fructose 1,6-bisphosphate (R00764, EC 2.7.1.90). Catalysed by ATP-dependent phosphofructokinase / diphosphate-dependent phosphofructokinase: O5Y_11200.
D-Fructose 1,6-bisphosphate <=> D-Glyceraldehyde 3-phosphate. D-Fructose 1,6-bisphosphate <=> Glycerone phosphate + D-Glyceraldehyde 3-phosphate (R01068, EC 4.1.2.13). Catalysed by fructose-bisphosphate aldolase, class II: O5Y_06660.
D-Glyceraldehyde 3-phosphate <=> Glycerone phosphate (R01015, EC 5.3.1.1). Catalysed by triosephosphate isomerase (TIM): tpiA (O5Y_13875).
D-Fructose 1-phosphate <=> Glycerone phosphate + D-Glyceraldehyde (R02568, EC 4.1.2.13). Catalysed by fructose-bisphosphate aldolase, class II: O5Y_06660.
D-Fructose 1-phosphate => D-Fructose 1,6-bisphosphate. ATP + D-Fructose 1-phosphate <=> ADP + D-Fructose 1,6-bisphosphate (R13203, EC 2.7.1.56). Catalysed by 1-phosphofructokinase: O5Y_12740.
D-Fructose => D-Fructose 1-phosphate. Protein N(pi)-phospho-L-histidine + D-Fructose <=> Protein histidine + D-Fructose 1-phosphate (R03232, EC 2.7.1.202). Catalysed by fructose PTS system EIIBC or EIIC component: O5Y_12735.
1,4-beta-D-Mannan => D-Mannose. 1,4-beta-D-Mannan + (n-1) H2O <=> n D-Mannose (R01332, EC 3.2.1.78). Catalysed by mannan endo-1,4-beta-mannosidase: O5Y_06090.
2-Dehydro-3-deoxy-L-rhamnonate => 2,4-Diketo-3-deoxy-L-fuconate. 2-Dehydro-3-deoxy-L-rhamnonate + NAD+ <=> 2,4-Diketo-3-deoxy-L-fuconate + NADH + H+ (R11339, EC 1.1.1.401). Catalysed by 2-dehydro-3-deoxy-L-rhamnonate dehydrogenase (NAD+): O5Y_22145.
D-Sorbitol <=> D-Fructose. D-Sorbitol + NAD+ <=> D-Fructose + NADH + H+ (R00875, EC 1.1.1.14). Catalysed by L-iditol 2-dehydrogenase: O5Y_16970, O5Y_25905.
L-Fuculose 1-phosphate => (S)-Lactaldehyde + Glycerone phosphate. L-Fuculose 1-phosphate <=> Glycerone phosphate + (S)-Lactaldehyde (R02262, EC 4.1.2.17). Catalysed by L-fuculose-phosphate aldolase: O5Y_20900.
D-Allose 6-phosphate <=> D-Allulose 6-phosphate (R09030, EC 5.3.1.6). Catalysed by ribose 5-phosphate isomerase B: O5Y_17645.
Mannitol <=> D-Fructose. Mannitol + NAD+ <=> D-Fructose + NADH + H+ (R00868, EC 1.1.1.67). Catalysed by mannitol 2-dehydrogenase: O5Y_16975.
D-Mannitol 1-phosphate <=> Mannitol. D-Mannitol 1-phosphate + H2O <=> Mannitol + Orthophosphate (R02167, EC 3.1.3.22). Catalysed by mannitol-1-/sugar-/sorbitol-6-phosphatase: O5Y_25930.

Compounds on the reference map, across all species
D-Fructose 6-phosphate; D-Fructose; GDP-mannose; Glycerone phosphate; D-Glyceraldehyde 3-phosphate; D-Mannose; (S)-Lactate; L-Sorbose; alpha-D-Glucose; D-Mannose 6-phosphate; GDP-L-fucose; D-Fructose 1,6-bisphosphate; Mannitol; (S)-Lactaldehyde; Mannan; L-Rhamnose; D-Glyceraldehyde; D-Mannose 1-phosphate; D-Mannitol 1-phosphate; beta-D-Fructose 2,6-bisphosphate; D-Sorbitol; L-Rhamnulose; GDP-D-mannuronate; L-Fucose; D-Fructose 1-phosphate; Sorbitol 6-phosphate; L-Fuculose 1-phosphate; L-Rhamnulose 1-phosphate; GDP-4-dehydro-6-deoxy-D-mannose; Fructan; D-Allose; L-Fuconate; L-Fuculose; (Alginate)n; L-Rhamnonate; L-Rhamnofuranose; 1,4-beta-D-Mannan; Sorbose 1-phosphate; D-Allose 6-phosphate; GDP-6-deoxy-D-talose; L-Fucose 1-phosphate; L-Rhamnono-1,4-lactone; GDP-6-deoxy-D-mannose; beta-D-Fructose 2-phosphate; 2-Dehydro-3-deoxy-L-fuconate; 2-Dehydro-3-deoxy-L-rhamnonate; (beta-D-Mannuronate)n; Oligouronide with 4-deoxy-alpha-L-erythro-hex-4-enopyranuronosyl group; ADP-mannose; 2-(alpha-D-Mannosyl)-3-phosphoglycerate; 2-O-(alpha-D-Mannosyl)-D-glycerate; L-Fucono-1,5-lactone; D-Allulose 6-phosphate; 2,4-Diketo-3-deoxy-L-fuconate; beta-L-Fucopyranose

This pathway is Fructose and mannose metabolism - Rhodococcus erythropolis CCM2595.
KEGG pathway rey00051
Class: Metabolism > Carbohydrate metabolism

Modules complete in this genome
GDP-L-Fuc biosynthesis, GDP-Man => GDP-L-Fuc (M01016)
GDP-Man biosynthesis, Fru-6P => GDP-Man (M01000)

Related pathways
Glycolysis / Gluconeogenesis; Galactose metabolism; Ascorbate and aldarate metabolism; Amino sugar and nucleotide sugar metabolism; Pyruvate metabolism
